One subsystem of Path2Models BMID000000140898, a genome-scale metabolic model of Anabaena variabilis (strain ATCC 29413 / PCC 7937): 25 reactions and 54 genes.
The model assigns no subsystems; reactions are grouped by the KEGG pathway of their KEGG reaction, so a group may be only a fragment of its pathway. Arrows are two-way because the pipeline did not curate directions.

1. 10-Formyltetrahydrofolate:L-methionyl-tRNA N-formyltransferase, EC 2.1.2.9
   (6S)-5,6,7,8-tetrahydrofolate + N-formylmethionyl-tRNA(fMet) <=> 10-formyltetrahydrofolate(2-) + Met-tRNA(Met)  (intracellular)
   Genes: Ava_3481

2. L-Methionine:tRNAMet ligase (AMP-forming), EC 6.1.1.10
   H(+) + diphosphate(3-) + AMP + Met-tRNA(Met) <=> ATP + L-methionine zwitterion + tRNA(Met)  (intracellular)
   Genes: Ava_2723 or MetaCyc_GCY3_2756_MONOMER

3. L-Cysteine:tRNA(Cys) ligase (AMP-forming), EC 6.1.1.16
   H(+) + ATP + L-cysteine zwitterion + tRNA(Cys) <=> diphosphate(3-) + AMP + L-cysteinyl-tRNA(Cys)  (intracellular)
   Genes: Ava_3718 or MetaCyc_GCY3_3764_MONOMER

4. L-glutamate:tRNA(Glu) ligase (AMP-forming), EC 6.1.1.17, 6.1.1.24
   ATP + L-glutamate + tRNA(Glu) <=> diphosphate(3-) + AMP + L-glutamyl-tRNA(Glu)  (intracellular)
   Genes: Ava_4861 or MetaCyc_GCY3_4923_MONOMER

5. Glu-tRNA(Gln):L-glutamine amido-ligase(ADP-forming), EC 6.3.5.7
   H2O + ATP + L-glutamine zwitterion + L-glutamyl-tRNA(Glu) <=> 2 H(+) + ADP + L-glutamate + Gln-tRNA(Gln) + phosphate  (intracellular)
   Genes: Ava_3674 or Ava_3747 or Ava_3890 or Ava_3952 or MetaCyc_GCY3_3793_MONOMER or MetaCyc_GCY3_3938_MONOMER or MetaCyc_GCY3_4000_MONOMER

6. L-Glutamine:tRNA(Gln) ligase (AMP-forming), EC 6.1.1.18
   H(+) + diphosphate(3-) + AMP + Gln-tRNA(Gln) <=> ATP + L-glutamine zwitterion + tRNA(Gln)  (intracellular)

7. Asp-tRNA(Asn):L-glutamine amido-ligase (ADP-forming), EC 6.3.5.6
   H2O + ATP + L-glutamine zwitterion + L-aspartyl-tRNA(Asn) <=> 2 H(+) + ADP + L-glutamate + Asn-tRNA(Asn) + phosphate  (intracellular)
   Genes: Ava_3674 or Ava_3747 or Ava_3890 or Ava_3952

8. L-Asparagine:tRNA(Asn) ligase (AMP-forming), EC 6.1.1.22
   H(+) + diphosphate(3-) + AMP + Asn-tRNA(Asn) <=> L-asparagine zwitterion + ATP + tRNA(Asn)  (intracellular)
   Genes: Ava_3630 or MetaCyc_GCY3_3676_MONOMER

9. L-Glutamate:tRNA(Gln) ligase (AMP-forming), EC 6.1.1.24
   H(+) + ATP + tRNA(Gln) + L-glutamate <=> diphosphate(3-) + AMP + L-glutamyl-tRNA(Glu)  (intracellular)
   Genes: MetaCyc_GCY3_4923_MONOMER

10. L-Isoleucine:tRNA(Ile) ligase (AMP-forming), EC 6.1.1.5
   H(+) + diphosphate(3-) + AMP + L-isoleucyl-tRNA(Ile) <=> L-isoleucine zwitterion + ATP + tRNA(Ile)  (intracellular)
   Genes: Ava_3774 or MetaCyc_GCY3_3820_MONOMER

11. L-Histidine:tRNA(His) ligase (AMP-forming), EC 6.1.1.21
   H(+) + diphosphate(3-) + AMP + L-histidyl-tRNA(His) <=> L-histidine zwitterion + ATP + tRNA(His)  (intracellular)
   Genes: Ava_2260 or MetaCyc_GCY3_996_MONOMER or MetaCyc_GCY3_2287_MONOMER

12. L-Phenylalanine:tRNA(Ala) ligase (AMP-forming), EC 6.1.1.20
   H(+) + diphosphate(3-) + AMP + L-phenylalanyl-tRNA(Phe) <=> ATP + tRNA(Phe) + L-phenylalanine  (intracellular)
   Genes: Ava_2115 or Ava_2221 or MetaCyc_GCY3_2138_MONOMER or MetaCyc_GCY3_2245_MONOMER

13. L-Arginine:tRNA(Arg) ligase (AMP-forming), EC 6.1.1.19
   2 H(+) + diphosphate(3-) + AMP + Arg-tRNA(Arg) <=> ATP + L-argininium(1+) + tRNA(Arg)  (intracellular)
   Genes: Ava_3561 or MetaCyc_GCY3_3607_MONOMER

14. glycine:tRNA(Gly) ligase (AMP-forming), EC 6.1.1.14
   H(+) + diphosphate(3-) + AMP + glycyl-tRNA(Gly) <=> glycine + ATP + tRNA(Gly)  (intracellular)
   Genes: Ava_0794 or Ava_4336 or MetaCyc_GCY3_798_MONOMER or MetaCyc_GCY3_4392_MONOMER

15. L-Aspartate:tRNA(Asp) ligase (AMP-forming), EC 6.1.1.12, 6.1.1.23
   ATP + L-aspartate(1-) + tRNA(Asp) <=> diphosphate(3-) + AMP + L-aspartyl-tRNA(Asn)  (intracellular)
   Genes: Ava_0247 or MetaCyc_GCY3_248_MONOMER

16. L-Serine:tRNA(Ser) ligase (AMP-forming), EC 6.1.1.11
   H(+) + diphosphate(3-) + AMP + L-seryl-tRNA(Ser) <=> ATP + L-serine + tRNA(Ser)  (intracellular)
   Genes: Ava_1724 or MetaCyc_GCY3_1742_MONOMER

17. L-serine:tRNASec ligase (AMP-forming), EC 6.1.1.11
   H(+) + ATP + L-serine + tRNA(Sec) <=> diphosphate(3-) + AMP + L-seryl-tRNA(Sec)  (intracellular)
   Genes: Ava_1724 or MetaCyc_GCY3_1742_MONOMER

18. L-Valine:tRNAVal ligase (AMP-forming), EC 6.1.1.9
   H(+) + diphosphate(3-) + AMP + L-valyl-tRNA(Val) <=> L-valine zwitterion + ATP + tRNA(Val)  (intracellular)
   Genes: Ava_2982 or MetaCyc_GCY3_3019_MONOMER

19. L-Alanine:tRNA(Ala) ligase (AMP-forming), EC 6.1.1.7
   H(+) + diphosphate(3-) + AMP + Ala-tRNA(Ala) <=> ATP + L-alanine zwitterion + tRNA(Ala)  (intracellular)
   Genes: Ava_0226 or MetaCyc_GCY3_227_MONOMER

20. L-Lysine:tRNALys ligase (AMP-forming), EC 6.1.1.6
   H(+) + ATP + L-lysinium(1+) + MNXM95609 <=> diphosphate(3-) + AMP + L-lysyl-tRNA(Lys)  (intracellular)
   Genes: Ava_3150 or MetaCyc_GCY3_3192_MONOMER

21. L-Leucine:tRNA(Leu) ligase (AMP-forming), EC 6.1.1.4
   H(+) + diphosphate(3-) + AMP + Leu-tRNA(Leu) <=> L-leucine zwitterion + ATP + tRNA(Leu)  (intracellular)
   Genes: Ava_4936 or MetaCyc_GCY3_4999_MONOMER

22. L-Threonine:tRNA(Thr) ligase (AMP-forming), EC 6.1.1.3
   H(+) + diphosphate(3-) + AMP + L-threonyl-tRNA(Thr) <=> L-threonine zwitterion + ATP + tRNA(Thr)  (intracellular)
   Genes: Ava_2787 or Ava_B0226 or MetaCyc_GCY3_5360_MONOMER or MetaCyc_GCY3_1966_MONOMER or MetaCyc_GCY3_2821_MONOMER

23. L-Tryptophan -tRNA(Trp) ligase (AMP-forming), EC 6.1.1.2
   H(+) + diphosphate(3-) + AMP + L-tryptophyl-tRNA(Trp) <=> ATP + tRNA(Trp) + L-tryptophan zwitterion  (intracellular)
   Genes: Ava_2993 or MetaCyc_GCY3_3030_MONOMER

24. L-Tyrosine:tRNA(Tyr) ligase (AMP-forming), EC 6.1.1.1
   H(+) + diphosphate(3-) + AMP + L-tyrosyl-tRNA(Tyr) <=> ATP + L-tyrosine zwitterion + tRNA(Tyr)  (intracellular)
   Genes: Ava_0925 or MetaCyc_GCY3_935_MONOMER

25. L-proline:tRNA(Pro) ligase (AMP-forming), EC 6.1.1.15
   H(+) + diphosphate(3-) + AMP + L-prolyl-tRNA(Pro) <=> L-proline + ATP + tRNA(Pro)  (intracellular)
   Genes: Ava_2311 or MetaCyc_GCY3_2338_MONOMER

Genes: Ava_3481, Ava_4861, MetaCyc_GCY3_4923_MONOMER, Ava_3774, MetaCyc_GCY3_3820_MONOMER, Ava_3630, MetaCyc_GCY3_3676_MONOMER, Ava_2260, MetaCyc_GCY3_996_MONOMER, MetaCyc_GCY3_2287_MONOMER, Ava_2115, Ava_2221, MetaCyc_GCY3_2138_MONOMER, MetaCyc_GCY3_2245_MONOMER, Ava_3561, MetaCyc_GCY3_3607_MONOMER, Ava_3718, MetaCyc_GCY3_3764_MONOMER, Ava_0794, Ava_4336, MetaCyc_GCY3_798_MONOMER, MetaCyc_GCY3_4392_MONOMER, Ava_0247, MetaCyc_GCY3_248_MONOMER, Ava_1724, MetaCyc_GCY3_1742_MONOMER, Ava_2723, MetaCyc_GCY3_2756_MONOMER, Ava_2982, MetaCyc_GCY3_3019_MONOMER, Ava_0226, MetaCyc_GCY3_227_MONOMER, Ava_3150, MetaCyc_GCY3_3192_MONOMER, Ava_4936, MetaCyc_GCY3_4999_MONOMER, Ava_2787, Ava_B0226, MetaCyc_GCY3_5360_MONOMER, MetaCyc_GCY3_1966_MONOMER, MetaCyc_GCY3_2821_MONOMER, Ava_2993, MetaCyc_GCY3_3030_MONOMER, Ava_0925, MetaCyc_GCY3_935_MONOMER, Ava_2311, MetaCyc_GCY3_2338_MONOMER, Ava_3674, Ava_3747, Ava_3890, Ava_3952, MetaCyc_GCY3_3793_MONOMER, MetaCyc_GCY3_3938_MONOMER, MetaCyc_GCY3_4000_MONOMER

Subsystem: Aminoacyl-tRNA biosynthesis